XMP biosynthesis via de novo pathway in Hallella bergensis DSM 17361

Class: Purine metabolism. Proteins placed by automatic annotation (unreviewed entries).

Sub-pathway: XMP from IMP
Step 1 of 1: IMP dehydrogenase (EC 1.1.1.205). Genes: guaB (HMPREF0645_1505, D1PX20)
  IMP + NAD(+) + H2O = XMP + NADH + H(+) [RHEA:11708]
